Malonyl-CoA biosynthesis in Cyanobium usitatum str. Tous

Class: Lipid metabolism. Proteins placed by automatic annotation (unreviewed entries).

Sub-pathway: malonyl-CoA from acetyl-CoA
Step 1 of 1: biotin carboxylase (EC 6.3.4.14). Genes: accC (C7K55_10110, A0A2P7MTJ3)
  N(6)-biotinyl-L-lysyl-[protein] + hydrogencarbonate + ATP = N(6)-carboxybiotinyl-L-lysyl-[protein] + ADP + phosphate + H(+) [RHEA:13501]
Step 1 of 1: acetyl-CoA carboxytransferase (EC 2.1.3.15). Genes: accA (C7K55_05730, A0A2P7MXI1), accD (C7K55_01280, A0A2P7N1S9)
  N(6)-carboxybiotinyl-L-lysyl-[protein] + acetyl-CoA = N(6)-biotinyl-L-lysyl-[protein] + malonyl-CoA [RHEA:54728]
